16S rRNA modification in Natranaerobius thermophilus JWNM-WN-LF

Genome GCF_000020005.1 (Clostridia); 10 of 16 orthologous groups present.

- RsmA, 16S rRNA A1518 and A1519 N6-dimethyltransferase RsmA/KsgA/DIM1 (COG0030; EC 2.1.1.182): NTHER_RS00280 (WP_012446536.1, 302 aa)
  adenosine(1518)/adenosine(1519) in 16S rRNA + 4 S-adenosyl-L-methionine = N(6)-dimethyladenosine(1518)/N(6)-dimethyladenosine(1519) in 16S rRNA + 4 S-adenosyl-L-homocysteine + 4 H(+)
- RsmB, 16S rRNA C967 or C1407 C5-methylase, RsmB/RsmF family (COG0144; EC 2.1.1.176): NTHER_RS06770 (WP_012447795.1, 462 aa)
  cytidine(967) in 16S rRNA + S-adenosyl-L-methionine = 5-methylcytidine(967) in 16S rRNA + S-adenosyl-L-homocysteine + H(+)
- RsmD, 16S rRNA G966 N2-methylase RsmD (COG0742; EC 2.1.1.171): NTHER_RS06825 (WP_012447806.1, 186 aa)
  guanosine(966) in 16S rRNA + S-adenosyl-L-methionine = N(2)-methylguanosine(966) in 16S rRNA + S-adenosyl-L-homocysteine + H(+)
- RsmE, 16S rRNA U1498 N3-methylase RsmE (COG1385; EC 2.1.1.193): NTHER_RS06000 (WP_274377069.1, 266 aa)
  uridine(1498) in 16S rRNA + S-adenosyl-L-methionine = N(3)-methyluridine(1498) in 16S rRNA + S-adenosyl-L-homocysteine + H(+)
- RsmG, 16S rRNA G527 N7-methylase RsmG (COG0357; EC 2.1.1.170): NTHER_RS14790 (WP_012449306.1, 250 aa)
  guanosine(527) in 16S rRNA + S-adenosyl-L-methionine = N(7)-methylguanosine(527) in 16S rRNA + S-adenosyl-L-homocysteine
- RmsH, 16S rRNA C1402 N4-methylase RsmH (COG0275; EC 2.1.1.199): NTHER_RS06565 (WP_012447754.1, 315 aa)
  cytidine(1402) in 16S rRNA + S-adenosyl-L-methionine = N(4)-methylcytidine(1402) in 16S rRNA + S-adenosyl-L-homocysteine + H(+)
- RsmI, 16S rRNA C1402 (ribose-2'-O) methylase RsmI (COG0313; EC 2.1.1.198): NTHER_RS00255 (WP_012446531.1, 285 aa)
  cytidine(1402) in 16S rRNA + S-adenosyl-L-methionine = 2'-O-methylcytidine(1402) in 16S rRNA + S-adenosyl-L-homocysteine + H(+)
- RimM, 16S rRNA maturation factor RimM (COG0806): NTHER_RS06940 (WP_012447829.1, 179 aa)
- RsuA, 16S rRNA U516 or 23S rRNA U2605 pseudouridylate synthase RsuA (COG1187; EC 5.4.99.19): NTHER_RS08300 (WP_012448085.1, 238 aa)
  uridine(516) in 16S rRNA = pseudouridine(516) in 16S rRNA
- YbeY, 16S rRNA maturation RNase YbeY (COG0319): NTHER_RS06065 (WP_158438225.1, 136 aa)
Not found in this genome: RsmC (COG2813), IMP4 (COG2136), Nop10 (COG2260), Tsr3 (COG2042), GAR1 (COG3277), RlmE (COG0293)
